DTDP-L-rhamnose biosynthesis in Mycobacteroides abscessus ATCC 19977

Class: Carbohydrate biosynthesis. Proteins placed by automatic annotation (unreviewed entries).

Other members. Genes: MAB_3613c (B1MF82)
